A KEGG organism pathway
Organism: Williamsia herbipolensis (Prokaryotes > Bacteria > Actinomycetota > Williamsia)
Projected from a reference pathway through KEGG orthologs, so not all of it need apply to this organism.

## Genes
OG579_13315: Ku protein [K10979]
OG579_13235: ATP-dependent DNA ligase [K01971; EC 6.5.1.1]

Name of this pathway: Non-homologous end-joining - Williamsia herbipolensis
KEGG pathway whr03450
Class: Genetic Information Processing > Replication and repair

Nonhomologous end joining (NHEJ) eliminates DNA double-strand breaks (DSBs) by direct ligation. NHEJ involves binding of the KU heterodimer to double-stranded DNA ends, recruitment of DNA-PKcs (MRX complex in yeast), processing of ends, and recruitment of the DNA ligase IV (LIG4)-XRCC4 complex, which brings about ligation. A recent study shows that bacteria accomplish NHEJ using just two proteins (Ku and DNA ligase), whereas eukaryotes require many factors. NHEJ repairs DSBs at all stages of the cell cycle, bringing about the ligation of two DNA DSBs without the need for sequence homology, and so is error-prone.
